# Acute Coronary Syndrome

Organism: Mus musculus
Source: Rat Genome Database disease ontology annotations
Evidence codes: ISO sequence orthology

An episode of MYOCARDIAL ISCHEMIA that generally lasts longer than a transient anginal episode that ultimately may lead to MYOCARDIAL INFARCTION.

Genes annotated directly (55):
- Actg1 (actin, gamma, cytoplasmic 1): ISO from CTD PMID:21751358
- Ager (advanced glycosylation end product-specific receptor): ISO PMID:21663912
- Alb (albumin): treatment, ISO PMID:20716836
- Arhgdib (Rho, GDP dissociation inhibitor beta): ISO from CTD PMID:21751358
- Capzb (capping actin protein of muscle Z-line subunit beta): ISO from CTD PMID:21751358
- Ccn1 (cellular communication network factor 1): susceptibility, ISO PMID:33906697
- Cd40 (CD40 antigen): ISO PMID:21091218
- Cd40lg (CD40 ligand): ISO PMID:20170788 | treatment, ISO PMID:31624788
- Ckb (creatine kinase, brain): ISO from CTD PMID:15966572
- Ckm (creatine kinase, muscle): ISO from CTD PMID:15966572
- Crp (C-reactive protein, pentraxin-related): ISO from CTD PMID:15966572; ISO PMID:18973750; ISO PMID:21794939
- Cyp2c38 (cytochrome P450, family 2, subfamily c, polypeptide 38): ISO from ClinVar PMID:27441996 | treatment, ISO PMID:34384383
- Eno1 (enolase 1, alpha non-neuron): ISO from CTD PMID:21751358
- F2 (coagulation factor II): ISO PMID:21496882
- Fasn (fatty acid synthase): ISO from CTD PMID:23305094
- Fto (FTO alpha-ketoglutarate dependent dioxygenase): susceptibility, ISO PMID:20362563
- Gapdh (glyceraldehyde-3-phosphate dehydrogenase): ISO from CTD PMID:21751358
- Gch1 (GTP cyclohydrolase 1): ISO PMID:26232608
- Gp6 (glycoprotein 6 platelet): ISO PMID:17340467 | disease progression, ISO PMID:20071043
- Gpx1 (glutathione peroxidase 1): ISO PMID:28298473
- Gpx3 (glutathione peroxidase 3): ISO PMID:28298473
- Gpx4 (glutathione peroxidase 4): ISO PMID:28298473
- Gsn (gelsolin): ISO from CTD PMID:21751358
- Gstp1 (glutathione S-transferase, pi 1): ISO from CTD PMID:21751358
- Hspa1a (heat shock protein family A (Hsp70) member 1A): ISO PMID:21849784
- Hspa8 (heat shock protein family A (Hsp70) member 8): ISO from CTD PMID:21751358
- Hspd1 (heat shock protein 1 (chaperonin)): ISO from CTD PMID:21751358
- Il6 (interleukin 6): ISO from CTD PMID:23305094; ISO PMID:32178736 | treatment, ISO PMID:32178736
- Itgb3 (integrin beta 3): ISO from CTD PMID:15840736
- Ldhb (lactate dehydrogenase B): ISO from CTD PMID:21751358
- Mir126a (microRNA 126a): ISO PMID:27900989
- Mir145a (microRNA 145a): disease progression, ISO PMID:32178736 | treatment, ISO PMID:32178736
- Mmp9 (matrix metallopeptidase 9): ISO from CTD PMID:20981132
- Ogg1 (8-oxoguanine DNA-glycosylase 1): susceptibility, ISO PMID:23368530
- Pappa (pregnancy-associated plasma protein A): ISO from CTD PMID:11586954
- Pdia3 (protein disulfide isomerase associated 3): ISO from CTD PMID:21751358
- Pecam1 (platelet/endothelial cell adhesion molecule 1): ISO PMID:22336504
- Phactr1 (phosphatase and actin regulator 1): exacerbates, ISO PMID:32857129
- Pla2g7 (phospholipase A2, group VII (platelet-activating factor acetylhydrolase, plasma)): disease progression, ISO PMID:22024276
- Pon1 (paraoxonase 1): ISO from CTD PMID:26241956
- Psmb1 (proteasome (prosome, macropain) subunit, beta type 1): ISO from CTD PMID:21751358
- Rab7b (RAB7B, member RAS oncogene family): ISO from CTD PMID:21751358
- Rbp4 (retinol binding protein 4, plasma): onset, ISO PMID:32449048 | severity, ISO PMID:25437889
- S100b (S100 protein, beta polypeptide, neural): ISO PMID:21663912
- Serpinc1 (serine (or cysteine) peptidase inhibitor, clade C (antithrombin), member 1): ISO from CTD PMID:7923645
- Sod2 (superoxide dismutase 2, mitochondrial): ISO from CTD PMID:21751358
- Tlr4 (toll-like receptor 4): ISO from CTD PMID:20981132
- Tnf (tumor necrosis factor): ISO from CTD PMID:20981132; ISO PMID:32178736 | treatment, ISO PMID:32178736
- Tnni3 (troponin I, cardiac 3): ISO from CTD PMID:15966572
- Tnnt2 (troponin T2, cardiac): ISO from CTD PMID:15966572
- Tpm4 (tropomyosin 4): ISO from CTD PMID:21751358
- Tuba1c (tubulin, alpha 1C): ISO from CTD PMID:21751358
- Tubb1 (tubulin, beta 1 class VI): ISO from CTD PMID:21751358
- Vcl (vinculin): ISO from CTD PMID:21751358
- Vim (vimentin): ISO from CTD PMID:21751358

Identifier: DOID:9001686
Synonyms: acute coronary syndromes
Parent terms: is a syndrome; is a Myocardial Ischemia
